Aromatic Compound degradation in Loktanella sediminum DSM 28715
Subsystem of EMBL GEMs Loktanella sediminum DSM 28715, a genome-scale metabolic model of Loktanella sediminum DSM 28715. It holds 4 reactions and 3 genes.
The model file names no subsystems; reactions are grouped by the subsystem or pathway that their identifiers have in BiGG, VMH, KEGG or MetaCyc, so a group may be only a fragment of its pathway.

- CoA + 4 H+ + O-Succinylbenzoyl-CoA <-> Succinyl-CoA + Benzoyl-CoA in the cytosol. Benzoylsuccinyl-CoA thiolase, no gene assigned.
- 4 H+ + Succinyl-CoA + Benzoate <-> Succinate + Benzoyl-CoA in the cytosol. Succinyl:benzoate CoA transferase, no gene assigned.
- 4-Hydroxybenzoate + Succinyl-CoA <-> Succinate + 4 hydroxybenoyl CoA in the cytosol. Succinyl:4-hydroxybenzoate CoA transferase, no gene assigned.
- 6 H+ + 4 hydroxybenoyl CoA + Ferredoxin (reduced form 4:2) -> H2O + Benzoyl-CoA + Ferredoxin (oxidized form 4:2) in the cytosol. 4-hydroxybenzoylCoA reducatse, encoded by WP_072900202.1 and WP_072900203.1 and WP_072900204.1.